AMP biosynthesis via salvage pathway in Vulgatibacter incomptus

Class: Purine metabolism. Proteins placed by automatic annotation (unreviewed entries).

Sub-pathway: AMP from ADP
Step 1 of 1: adenylate kinase (EC 2.7.4.3). Genes: adk (AKJ08_1955, A0A0K1PDF0)
  AMP + ATP = 2 ADP [RHEA:12973]

Sub-pathway: AMP from adenine
Step 1 of 1: adenine phosphoribosyltransferase (EC 2.4.2.7). Genes: apt (AKJ08_2989, A0A0K1PGG9)
  AMP + diphosphate = 5-phospho-alpha-D-ribose 1-diphosphate + adenine [RHEA:16609]
